Tetrahydrofolate biosynthesis in Sulfurirhabdus autotrophica

Class: Cofactor biosynthesis. Proteins placed by automatic annotation (unreviewed entries).

Sub-pathway: 2-amino-4-hydroxy-6-hydroxymethyl-7,8-dihydropteridine diphosphate from 7,8-dihydroneopterin triphosphate
Step 3 of 4: dihydroneopterin aldolase (EC 4.1.2.25); 7,8-dihydroneopterin epimerase (EC 5.1.99.8). Genes: EDC63_11722 (A0A4R3XVN5)
  7,8-dihydroneopterin = 6-hydroxymethyl-7,8-dihydropterin + glycolaldehyde [RHEA:10540]
  7,8-dihydroneopterin = 7,8-dihydromonapterin [RHEA:45328]

Sub-pathway: 7,8-dihydrofolate from 2-amino-4-hydroxy-6-hydroxymethyl-7,8-dihydropteridine diphosphate and 4-aminobenzoate
Step 2 of 2: tetrahydrofolate synthase (EC 6.3.2.17); dihydrofolate synthase (EC 6.3.2.12). Genes: EDC63_101443 (A0A4R3YEH3)
  (6S)-5,6,7,8-tetrahydrofolyl-(gamma-L-Glu)(n) + L-glutamate + ATP = (6S)-5,6,7,8-tetrahydrofolyl-(gamma-L-Glu)(n+1) + ADP + phosphate + H(+) [RHEA:10580]
  7,8-dihydropteroate + L-glutamate + ATP = 7,8-dihydrofolate + ADP + phosphate + H(+) [RHEA:23584]
  10-formyltetrahydrofolyl-(gamma-L-Glu)(n) + L-glutamate + ATP = 10-formyltetrahydrofolyl-(gamma-L-Glu)(n+1) + ADP + phosphate + H(+) [RHEA:51904]
  (6R)-5,10-methylenetetrahydrofolyl-(gamma-L-Glu)(n) + L-glutamate + ATP = (6R)-5,10-methylenetetrahydrofolyl-(gamma-L-Glu)(n+1) + ADP + phosphate + H(+) [RHEA:51912]

Sub-pathway: 5,6,7,8-tetrahydrofolate from 7,8-dihydrofolate
Step 1 of 1: dihydrofolate reductase (EC 1.5.1.3). Genes: EDC63_105110 (A0A4R3Y7E8)
  (6S)-5,6,7,8-tetrahydrofolate + NADP(+) = 7,8-dihydrofolate + NADPH + H(+) [RHEA:15009]

Not placed at a step:
Other members. Genes: EDC63_10887 (A0A4V6P3W2)
